S-adenosyl-L-methionine biosynthesis in Scrofimicrobium canadense

Class: Amino-acid biosynthesis. Proteins placed by automatic annotation (unreviewed entries).

Sub-pathway: S-adenosyl-L-methionine from L-methionine
Step 1 of 1: methionine adenosyltransferase (EC 2.5.1.6). Genes: metK (FYJ24_03870, A0A6N7W5Y9)
  L-methionine + ATP + H2O = S-adenosyl-L-methionine + phosphate + diphosphate [RHEA:21080]

Not placed at a step:
Other members. Genes: FYJ24_08440 (A0A6N7VUY0)
